5-phospho-alpha-D-ribose 1-diphosphate biosynthesis in Halomonas elongata DSM 2581

Class: Metabolic intermediate biosynthesis. Proteins placed by automatic annotation (unreviewed entries).

Sub-pathway: 5-phospho-alpha-D-ribose 1-diphosphate from D-ribose 5-phosphate (route I)
Step 1 of 1: ribose-phosphate diphosphokinase (EC 2.7.6.1). Genes: prs (HELO_1877, E1V8Y6)
  D-ribose 5-phosphate + ATP = 5-phospho-alpha-D-ribose 1-diphosphate + AMP + H(+) [RHEA:15609]

Not placed at a step:
Member: phosphopentomutase (EC 5.4.2.7). Genes: deoB (HELO_3161, E1V590)
  alpha-D-ribose 1-phosphate = D-ribose 5-phosphate [RHEA:18793]
  2-deoxy-alpha-D-ribose 1-phosphate = 2-deoxy-D-ribose 5-phosphate [RHEA:27658]
